transforming growth factor-beta signaling pathway
Chlorocebus sabaeus, Rat Genome Database Pathway Ontology annotations

The transforming growth factor-beta (TGF-beta) signaling pathway regulates numerous cellular processes such as proliferation, differentiation, migration and cell death. The SMAD-dependent pathway represents the core signaling cascade mediated by the TGF-beta superfamily. Mutations in the TGF-beta family are responsible for a number of human diseases.

Identifier: PW:0000206
Parent terms: is a transforming growth factor-beta superfamily mediated signaling pathway
Child terms with annotated genes: transforming growth factor-beta Smad dependent signaling pathway (66); altered transforming growth factor-beta signaling pathway (7)
Evidence codes: ISO sequence orthology

Genes annotated directly (3):
- TSC2 (TSC complex subunit 2): ISO PMID:15066998
- PARK7 (Parkinsonism associated deglycase): ISO PMID:29069575
- CAV1 (caveolin 1): ISO PMID:29069575

Further genes annotated to more specific terms (65):
A2M, ARRB2, ATF3, AXIN1, BAMBI, CAMK2A, CCN2, CREB1, CREBBP, CTNNB1, DACT2, DAXX, DCN, DYNLRB1, EIF2A, FKBP1A, FOXH1, FOXO1, FOXO3, FOXO4, GRB2, ITCH, MAP3K7, NEDD4L, OCLN,
PARD6A, PDPK1, PML, PPP1CA, PPP1R15A, PPP2CA, PPP2CB, PPP2R2A, RHOA, RNF111, RPS6KB1, RUNX1, RUNX2, RUNX3, SHC1, SKIL, SMAD2, SMAD3, SMAD4, SMAD7, SMURF1, SMURF2, SOS1, SPTBN1, STRAP,
TAB1, TAB2, TGFB1, TGFB2, TGFB3, TGFBR1, TGFBR2, TGFBR3, TGFBRAP1, WWP1, XIAP, YAP1, YWHAE, ZFYVE16, ZFYVE9
